# Lipid metabolism > fatty acid biosynthesis > plastidial fatty acid synthase (ptFAS) system > ketoacyl-ACP synthase (ptKAS) activities

Organism: Avicennia marina
Source: MapMan bin assignment (PLAZA 5.0)

Lipid metabolism > fatty acid biosynthesis > plastidial fatty acid synthase (ptFAS) system > ketoacyl-ACP synthase (ptKAS) activities > ketoacyl-ACP synthase I (4):
- MSTRG.16228
- MSTRG.7475
- MSTRG.13249
- MSTRG.11907

Lipid metabolism > fatty acid biosynthesis > plastidial fatty acid synthase (ptFAS) system > ketoacyl-ACP synthase (ptKAS) activities > ketoacyl-ACP synthase II (3):
- MSTRG.19436
- MSTRG.26492
- MSTRG.10490

Lipid metabolism > fatty acid biosynthesis > plastidial fatty acid synthase (ptFAS) system > ketoacyl-ACP synthase (ptKAS) activities > ketoacyl-ACP synthase III (2):
MSTRG.19706, MSTRG.26221

Identifier: 5.1.4.2
Parent bin: Lipid metabolism > fatty acid biosynthesis > plastidial fatty acid synthase (ptFAS) system
Child terms with annotated genes: Lipid metabolism > fatty acid biosynthesis > plastidial fatty acid synthase (ptFAS) system > ketoacyl-ACP synthase (ptKAS) activities > ketoacyl-ACP synthase I (4); Lipid metabolism > fatty acid biosynthesis > plastidial fatty acid synthase (ptFAS) system > ketoacyl-ACP synthase (ptKAS) activities > ketoacyl-ACP synthase II (3); Lipid metabolism > fatty acid biosynthesis > plastidial fatty acid synthase (ptFAS) system > ketoacyl-ACP synthase (ptKAS) activities > ketoacyl-ACP synthase III (2)
